A KEGG organism pathway
Organism: Cotesia glomerata (Eukaryotes > Animals > Insects > Hymenoptera)
Projected from a reference pathway through KEGG orthologs, so not all of it need apply to this organism.
Only part of this genome's gene assignments is listed here.

Interactions and regulation (reference wiring, genes placed by orthology)
  123274162 [VAMP2] activates 123272678 [STX1A]/123266210 [STX1B_2_3].
  123275312 [VAMP4] activates 123272678 [STX1A]/123266210 [STX1B_2_3].
  123275312 [VAMP4] activates Syx16.
  Ykt6 activates the complex of Syx8 + Syx7.
  Bet1 activates the complex of Sec22 + Membrin + Syx5.
  Sec22 activates the complex of Sec20 + Use1 + Syx18.

Genes
  123272678: syntaxin 1A [K04560]
  123266210: syntaxin 1B/2/3 [K08486]
  Syx7 (123267084): syntaxin 7 [K08488]
  Syx16 (123275291): syntaxin 16 [K08489]
  Syx5 (123260117): syntaxin 5 [K08490]
  Syx17 (123267306): syntaxin 17 [K08491]
  Syx18 (123262079): syntaxin 18 [K08492]
  Gos28 (123261201): Golgi SNAP receptor complex member 1 [K08495]
  Membrin (123274605): Golgi SNAP receptor complex member 2 [K08496]
  Sec20 (123271617): protein transport protein SEC20 [K08497]
  Syx8 (123262603): syntaxin 8 [K08501]
  Bet1 (123268315): blocked early in transport 1 [K08504]
  Use1 (123260146): unconventional SNARE in the endoplasmic reticulum protein 1 [K08507]
  Snap29 (123271624): synaptosomal-associated protein 29 [K08509]
  123275312: vesicle-associated membrane protein 4 [K08513]
  Ykt6 (123260914): synaptobrevin homolog YKT6 [K08516]
  Sec22 (123272529): vesicle transport protein SEC22 [K08517]
  123274162: vesicle-associated membrane protein 2-like [K13504]

This pathway is SNARE interactions in vesicular transport - Cotesia glomerata.
KEGG pathway cglo04130
Class: Genetic Information Processing > Folding, sorting and degradation
